NAD(+) biosynthesis in Histidinibacterium lentulum

Class: Cofactor biosynthesis. Proteins placed by automatic annotation (unreviewed entries).

Sub-pathway: nicotinate D-ribonucleotide from nicotinate
Step 1 of 1: nicotinate phosphoribosyltransferase (EC 6.3.4.21). Genes: pncB (EAT49_12025, A0A3N2R192)
  5-phospho-alpha-D-ribose 1-diphosphate + nicotinate + ATP + H2O = nicotinate beta-D-ribonucleotide + ADP + phosphate + diphosphate [RHEA:36163]

Sub-pathway: deamido-NAD(+) from nicotinate D-ribonucleotide
Step 1 of 1: nicotinate-nucleotide adenylyltransferase (EC 2.7.7.18). Genes: nadD (EAT49_15350, A0A3N2QUV1)
  nicotinate beta-D-ribonucleotide + ATP + H(+) = deamido-NAD(+) + diphosphate [RHEA:22860]

Sub-pathway: NAD(+) from deamido-NAD(+) (L-Gln route)
Step 1 of 1: NAD(+) synthase (glutamine-hydrolyzing) (EC 6.3.5.1). Genes: nadE (EAT49_04285, A0A3N2R7P7)
  deamido-NAD(+) + L-glutamine + ATP + H2O = L-glutamate + AMP + diphosphate + NAD(+) + H(+) [RHEA:24384]

Sub-pathway: quinolinate from L-kynurenine
Step 2 of 3: kynureninase (EC 3.7.1.3). Genes: kynU (EAT49_13445, A0A3N2QYN3)
  L-kynurenine + H2O = anthranilate + L-alanine + H(+) [RHEA:16813]
  3-hydroxy-L-kynurenine + H2O = 3-hydroxyanthranilate + L-alanine + H(+) [RHEA:25143]
